L-phenylalanine biosynthesis in Trueperella pecoris

Class: Amino-acid biosynthesis. Proteins placed by automatic annotation (unreviewed entries).

Sub-pathway: phenylpyruvate from prephenate
Step 1 of 1: prephenate dehydratase (EC 4.2.1.51). Genes: pheA (INS88_10145, A0A7M1QZI1)
  prephenate + H(+) = 3-phenylpyruvate + CO2 + H2O [RHEA:21648]
